Gluconeogenesis in Knoellia koreensis

Class: Carbohydrate biosynthesis. Proteins placed by automatic annotation (unreviewed entries).

Member: phosphoenolpyruvate carboxykinase (GTP) (EC 4.1.1.32). Genes: pckG (HJG52_14885, A0A849HJ37)
  oxaloacetate + GTP = phosphoenolpyruvate + GDP + CO2 [RHEA:10388]
Member: fructose-bisphosphatase (EC 3.1.3.11). Genes: glpX (HJG52_08055, A0A849HFN8)
  beta-D-fructose 1,6-bisphosphate + H2O = beta-D-fructose 6-phosphate + phosphate [RHEA:11064]
Member: pyruvate, water dikinase (EC 2.7.9.2). Genes: ppsA (HJG52_16935, A0A849HKM7)
  pyruvate + ATP + H2O = phosphoenolpyruvate + AMP + phosphate + 2 H(+) [RHEA:11364]
Member: triose-phosphate isomerase (EC 5.3.1.1). Genes: tpiA (HJG52_02325, A0A849HBR5), HJG52_16100 (A0A849HCP3)
  D-glyceraldehyde 3-phosphate = dihydroxyacetone phosphate [RHEA:18585]
Member: pyruvate carboxylase (EC 6.4.1.1). Genes: HJG52_09310 (A0A849HIR5)
  hydrogencarbonate + pyruvate + ATP = oxaloacetate + ADP + phosphate + H(+) [RHEA:20844]
